Organism: Methanoculleus taiwanensis. Proteins placed by automatic annotation (unreviewed entries).

Sub-pathway: GMP from XMP (L-Gln route)
Step 1 of 1: GMP synthase (glutamine-hydrolyzing) (EC 6.3.5.2). Genes: guaAA (ABH15_06635, A0A498H0J9), guaAB (ABH15_04290, A0A498H6W2)
  XMP + L-glutamine + ATP + H2O = GMP + L-glutamate + AMP + diphosphate + 2 H(+) [RHEA:11680]

Pathway: GMP biosynthesis (purine metabolism) in Methanoculleus taiwanensis.
